Folate biosynthesis - Aneurinibacillus sp. XH2
KEGG pathway anx00790
Organism: Aneurinibacillus sp. XH2 (Prokaryotes > Bacteria > Bacilli > Aneurinibacillus)
The steps and any description are KEGG's general ones. This genome's genes are matched to them by orthology.
Class: Metabolism > Metabolism of cofactors and vitamins

Tetrahydrofolate biosynthesis, GTP => THF (module M00126, complete in this genome):
1) GTP => Formamidopyrimidine nucleoside triphosphate. GTP + H2O <=> Formamidopyrimidine nucleoside triphosphate (R00428, EC 3.5.4.16). Catalysed by GTP cyclohydrolase IA: ACH33_11305, ACH33_13515.
2) Formamidopyrimidine nucleoside triphosphate => 2,5-Diaminopyrimidine nucleoside triphosphate. Formamidopyrimidine nucleoside triphosphate + H2O <=> 2,5-Diaminopyrimidine nucleoside triphosphate + Formate (R05046, EC 3.5.4.16). Catalysed by GTP cyclohydrolase IA: ACH33_11305, ACH33_13515.
3) 2,5-Diaminopyrimidine nucleoside triphosphate <=> 2,5-Diamino-6-(5'-triphosphoryl-3',4'-trihydroxy-2'-oxopentyl)-amino-4-oxopyrimidine (R05048, EC 3.5.4.16). Catalysed by GTP cyclohydrolase IA: ACH33_11305, ACH33_13515.
4) 2,5-Diamino-6-(5'-triphosphoryl-3',4'-trihydroxy-2'-oxopentyl)-amino-4-oxopyrimidine => 7,8-Dihydroneopterin 3'-triphosphate. 7,8-Dihydroneopterin 3'-triphosphate + H2O <=> 2,5-Diamino-6-(5'-triphosphoryl-3',4'-trihydroxy-2'-oxopentyl)-amino-4-oxopyrimidine (R04639, EC 3.5.4.16). Catalysed by GTP cyclohydrolase IA: ACH33_11305, ACH33_13515.
5) 7,8-Dihydroneopterin 3'-triphosphate => Dihydroneopterin phosphate. Reaction R04638. No gene is listed for this step.
6) Dihydroneopterin phosphate => 7,8-Dihydroneopterin. Reaction R04621. No gene is listed for this step.
Alternative to steps 5-6: 7,8-Dihydroneopterin 3'-triphosphate => 7,8-Dihydroneopterin. 7,8-Dihydroneopterin 3'-triphosphate + 3 H2O <=> 7,8-Dihydroneopterin + 3 Orthophosphate (R04620, EC 3.1.3.1). Catalysed by alkaline phosphatase D: ACH33_09830.
7) 7,8-Dihydroneopterin => 6-(Hydroxymethyl)-7,8-dihydropterin. 7,8-Dihydroneopterin <=> Glycolaldehyde + 6-(Hydroxymethyl)-7,8-dihydropterin (R03504, EC 4.1.2.25). Catalysed by 7,8-dihydroneopterin aldolase/epimerase/oxygenase: ACH33_18110.
8) 6-(Hydroxymethyl)-7,8-dihydropterin => 6-Hydroxymethyl-7,8-dihydropterin diphosphate. ATP + 6-(Hydroxymethyl)-7,8-dihydropterin <=> AMP + 6-Hydroxymethyl-7,8-dihydropterin diphosphate (R03503, EC 2.7.6.3). Catalysed by 2-amino-4-hydroxy-6-hydroxymethyldihydropteridine diphosphokinase: ACH33_18105.
9) From the product of step 7: 6-(Hydroxymethyl)-7,8-dihydropterin => Dihydropteroate. 6-(Hydroxymethyl)-7,8-dihydropterin + 4-Aminobenzoate <=> Dihydropteroate + H2O (R03066, EC 2.5.1.15). Catalysed by dihydropteroate synthase: ACH33_18115.
10) From the product of step 8: 6-Hydroxymethyl-7,8-dihydropterin diphosphate => Dihydropteroate. 6-Hydroxymethyl-7,8-dihydropterin diphosphate + 4-Aminobenzoate <=> Diphosphate + Dihydropteroate (R03067, EC 2.5.1.15). Catalysed by dihydropteroate synthase: ACH33_18115.
11) Dihydropteroate => Dihydrofolate. ATP + Dihydropteroate + L-Glutamate <=> ADP + Orthophosphate + Dihydrofolate (R02237, EC 6.3.2.12, 6.3.2.17). Catalysed by dihydrofolate synthase / folylpolyglutamate synthase: ACH33_04060.
12) Dihydrofolate <=> Tetrahydrofolate. Tetrahydrofolate + NAD+ <=> Dihydrofolate + NADH + H+ (R00936, EC 1.5.1.3). Catalysed by dihydrofolate reductase: ACH33_05855. Alternatively: Tetrahydrofolate + NADP+ <=> Dihydrofolate + NADPH + H+ (R00939, EC 1.5.1.3). Catalysed by dihydrofolate reductase: ACH33_05855.

PreQ1 biosynthesis, GTP => 7-Aminomethyl-7-deazaguanine (module M00988, complete in this genome):
1) GTP => Formamidopyrimidine nucleoside triphosphate. Reaction R00428 (ACH33_11305, ACH33_13515), as in step 1 of module M00126.
2) Formamidopyrimidine nucleoside triphosphate => 2,5-Diaminopyrimidine nucleoside triphosphate. Reaction R05046 (ACH33_11305, ACH33_13515), as in step 2 of module M00126.
3) 2,5-Diaminopyrimidine nucleoside triphosphate => 2,5-Diamino-6-(5'-triphosphoryl-3',4'-trihydroxy-2'-oxopentyl)-amino-4-oxopyrimidine. Reaction R05048 (ACH33_11305, ACH33_13515), as in step 3 of module M00126.
4) 2,5-Diamino-6-(5'-triphosphoryl-3',4'-trihydroxy-2'-oxopentyl)-amino-4-oxopyrimidine => 7,8-Dihydroneopterin 3'-triphosphate. Reaction R04639 (ACH33_11305, ACH33_13515), as in step 4 of module M00126.
5) 7,8-Dihydroneopterin 3'-triphosphate => 6-Carboxy-5,6,7,8-tetrahydropterin. 7,8-Dihydroneopterin 3'-triphosphate + H2O <=> 6-Carboxy-5,6,7,8-tetrahydropterin + Acetaldehyde + Triphosphate (R09959, EC 4.1.2.50). Catalysed by 6-pyruvoyltetrahydropterin/6-carboxytetrahydropterin synthase: ACH33_11310, ACH33_14235.
6) 6-Carboxy-5,6,7,8-tetrahydropterin => 7-Carboxy-7-carbaguanine. 6-Carboxy-5,6,7,8-tetrahydropterin <=> 7-Carboxy-7-carbaguanine + Ammonia (R10002, EC 4.3.99.3). Catalysed by 7-carboxy-7-deazaguanine synthase: ACH33_11320, ACH33_14230.
7) 7-Carboxy-7-carbaguanine => 7-Cyano-7-carbaguanine. 2 ATP + Ammonia + 7-Carboxy-7-carbaguanine <=> 2 AMP + 2 Diphosphate + 7-Cyano-7-carbaguanine (R09978, EC 6.3.4.20). Catalysed by 7-cyano-7-deazaguanine synthase: ACH33_11315, ACH33_14225.
8) 7-Cyano-7-carbaguanine => 7-Aminomethyl-7-carbaguanine. 7-Aminomethyl-7-carbaguanine + 2 NADP+ <=> 7-Cyano-7-carbaguanine + 2 NADPH + 2 H+ (R07605, EC 1.7.1.13). Catalysed by 7-cyano-7-deazaguanine reductase: ACH33_11300, ACH33_14220.

Molybdenum cofactor biosynthesis, GTP => molybdenum cofactor (module M00880, complete in this genome):
1) GTP => (8S)-3',8-Cyclo-7,8-dihydroguanosine 5'-triphosphate. GTP + S-Adenosyl-L-methionine + Reduced acceptor <=> (8S)-3',8-Cyclo-7,8-dihydroguanosine 5'-triphosphate + 5'-Deoxyadenosine + L-Methionine + Acceptor (R09394, EC 4.1.99.22). Catalysed by GTP 3',8-cyclase: ACH33_14120.
2) (8S)-3',8-Cyclo-7,8-dihydroguanosine 5'-triphosphate => Precursor Z. (8S)-3',8-Cyclo-7,8-dihydroguanosine 5'-triphosphate + H2O <=> Precursor Z + Diphosphate (R11372, EC 4.6.1.17). Catalysed by cyclic pyranopterin monophosphate synthase: moaC (ACH33_14115).
3) Precursor Z => Molybdopterin. Precursor Z + 2 Thiocarboxy-[sulfur-carrier protein] <=> Molybdopterin + 2 Sulfur-carrier protein (R09395, EC 2.8.1.12). Catalysed by molybdopterin synthase catalytic subunit: ACH33_09460.
4) Molybdopterin => Adenylated molybdopterin. ATP + Molybdopterin <=> Diphosphate + Adenylated molybdopterin (R09726, EC 2.7.7.75). Catalysed by molybdopterin adenylyltransferase: ACH33_09400; molybdopterin adenylyltransferase: ACH33_16365.
5) Adenylated molybdopterin => Molybdoenzyme molybdenum cofactor. Adenylated molybdopterin + Molybdate <=> Molybdoenzyme molybdenum cofactor + AMP + H2O (R09735, EC 2.10.1.1). Catalysed by molybdopterin molybdotransferase: ACH33_09450.

Further reactions:
GTP => 2,5-Diamino-6-(5-phospho-D-ribosylamino)pyrimidin-4(3H)-one. GTP + 4 H2O <=> Formate + 2,5-Diamino-6-(5-phospho-D-ribosylamino)pyrimidin-4(3H)-one + 2 Orthophosphate (R00425, EC 3.5.4.25). Catalysed by 3,4-dihydroxy 2-butanone 4-phosphate synthase / GTP cyclohydrolase II: ACH33_12790.
7,8-Dihydroneopterin 3'-triphosphate => 6-Pyruvoyltetrahydropterin. 7,8-Dihydroneopterin 3'-triphosphate <=> 6-Pyruvoyltetrahydropterin + Triphosphate (R04286, EC 4.2.3.12). Catalysed by 6-pyruvoyltetrahydropterin/6-carboxytetrahydropterin synthase: ACH33_11310, ACH33_14235.
7,8-Dihydroneopterin => 7,8-Dihydroxanthopterin. 7,8-Dihydroneopterin + Oxygen <=> 7,8-Dihydroxanthopterin + Formate + Glycolaldehyde (R11037, EC 1.13.11.81). Catalysed by 7,8-dihydroneopterin aldolase/epimerase/oxygenase: ACH33_18110.
7,8-Dihydroneopterin <=> 7,8-Dihydromonapterin (R11073, EC 5.1.99.8). Catalysed by 7,8-dihydroneopterin aldolase/epimerase/oxygenase: ACH33_18110.
Dihydrofolate <=> Folate. Dihydrofolate + NAD+ <=> Folate + NADH + H+ (R02235, EC 1.5.1.3). Catalysed by dihydrofolate reductase: ACH33_05855.
Folate => Tetrahydrofolate. Tetrahydrofolate + 2 NAD+ <=> Folate + 2 NADH + 2 H+ (R00937, EC 1.5.1.3). Catalysed by dihydrofolate reductase: ACH33_05855.
Tetrahydrofolate <=> THF-L-glutamate. ATP + Tetrahydrofolate + L-Glutamate <=> ADP + Orthophosphate + THF-L-glutamate (R00942, EC 6.3.2.17). Catalysed by dihydrofolate synthase / folylpolyglutamate synthase: ACH33_04060.
Folate => Tetrahydrofolate. Tetrahydrofolate + 2 NADP+ <=> Folate + 2 NADPH + 2 H+ (R00940, EC 1.5.1.3). Catalysed by dihydrofolate reductase: ACH33_05855.
Dihydrofolate <=> Folate. Dihydrofolate + NADP+ <=> Folate + NADPH + H+ (R02236, EC 1.5.1.3). Catalysed by dihydrofolate reductase: ACH33_05855.
4a-Hydroxytetrahydrobiopterin => Dihydrobiopterin. 4a-Hydroxytetrahydrobiopterin <=> Dihydrobiopterin + H2O (R04734, EC 4.2.1.96). Catalysed by 4a-hydroxytetrahydrobiopterin dehydratase: ACH33_13200.
7,8-Dihydrobiopterin => Tetrahydrobiopterin. Tetrahydrobiopterin + NADP+ <=> 7,8-Dihydrobiopterin + NADPH + H+ (R11765, EC 1.5.1.3). Catalysed by dihydrofolate reductase: ACH33_05855.
Molybdoenzyme molybdenum cofactor => Guanylyl molybdenum cofactor. Molybdoenzyme molybdenum cofactor + GTP <=> Guanylyl molybdenum cofactor + Diphosphate (R11581, EC 2.7.7.77). Catalysed by molybdenum cofactor guanylyltransferase: ACH33_09445.
4-Amino-4-deoxychorismate => 4-Aminobenzoate. 4-Amino-4-deoxychorismate <=> 4-Aminobenzoate + Pyruvate (R05553, EC 4.1.3.38). Catalysed by 4-amino-4-deoxychorismate lyase: ACH33_18120.
5,6,7,8-Tetrahydromethanopterin => Tetrahydrosarcinapterin. ATP + 5,6,7,8-Tetrahydromethanopterin + L-Glutamate <=> ADP + Orthophosphate + Tetrahydrosarcinapterin (R09594, EC 6.3.2.33). Catalysed by tetrahydromethanopterin:alpha-L-glutamate ligase: ACH33_11280.
Chorismate => 4-Amino-4-deoxychorismate. Chorismate + 2 L-Glutamine + H2O <=> 4-Amino-4-deoxychorismate + 2 L-Glutamate + Ammonia (R12939, EC 2.6.1.123). Catalysed by 4-amino-4-deoxychorismate synthase (2-amino-4-deoxychorismate-forming) component II: ACH33_18125; 4-amino-4-deoxychorismate synthase (2-amino-4-deoxychorismate-forming) component I: ACH33_18130.
THF-polyglutamate <=> THF-polyglutamate. ATP + THF-polyglutamate(n) + L-Glutamate <=> ADP + Orthophosphate + THF-polyglutamate(n+1) (R04241, EC 6.3.2.17). Catalysed by dihydrofolate synthase / folylpolyglutamate synthase: ACH33_04060.

Modules complete in this genome:
Tetrahydrofolate biosynthesis, GTP => THF (M00126)
Molybdenum cofactor biosynthesis, GTP => molybdenum cofactor (M00880)
PreQ1 biosynthesis, GTP => 7-Aminomethyl-7-deazaguanine (M00988)
